Pathway: Fluorobenzoate degradation - Iodobacter ciconiae
KEGG pathway iod00364
Organism: Iodobacter ciconiae (Prokaryotes > Bacteria > Betaproteobacteria > Iodobacter)
Projected from a reference pathway through KEGG orthologs, so not all of it need apply to this organism.
Class: Metabolism > Xenobiotics biodegradation and metabolism

## Reactions
* 5-Fluoromuconolactone => 2-Maleylacetate. 5-Fluoromuconolactone + H2O <=> 2-Maleylacetate + Hydrofluoric acid (R08120, EC 3.1.1.45). Catalysed by carboxymethylenebutenolidase: EJO50_03545, EJO50_08335.
* 4-Fluoromuconolactone => 2-Maleylacetate. 4-Fluoromuconolactone + H2O <=> 2-Maleylacetate + Hydrofluoric acid (R08121, EC 3.1.1.45). Catalysed by carboxymethylenebutenolidase: EJO50_03545, EJO50_08335.
